Organism: Utricularia gibba
Source: MapMan bin assignment (PLAZA 5.0)

Genes assigned to this bin (1):
- unitig_736.g22951

MapMan bin: Secondary metabolism > terpenoids > methylerythritol phosphate (MEP) pathway > 1-deoxy-d-xylulose 5-phosphate import > D-xylulose kinase
Identifier: 9.1.2.1.1
Parent bin: Secondary metabolism > terpenoids > methylerythritol phosphate (MEP) pathway > 1-deoxy-d-xylulose 5-phosphate import
